One subsystem of EMBL GEMs Caballeronia glebae, a genome-scale metabolic model of Caballeronia glebae: 32 reactions and 27 genes.
The model file names no subsystems; reactions are grouped by the subsystem or pathway that their identifiers have in BiGG, VMH, KEGG or MetaCyc, so a group may be only a fragment of its pathway.

reaction | equation | compartment | EC | gene rule | PMID
D-alanine-D-alanine dipeptidase | D-Alanyl-D-alanine + H2O → 2 D-Alanine | cytosol | 3.4.13.22 | WP_086971273.1 | -
Murein D,D-endopeptidase (murein5px4p) (periplasm) | H2O + Two disacharide linked murein units, pentapeptide crosslinked tetrapeptide (A2pm->D-ala) (middle of chain) → Two linked disacharide pentapeptide and tetrapeptide murein units (uncrosslinked, middle of chain) | periplasm | - | WP_086965549.1 or WP_086969720.1 | -
Murein D,D-endopeptidase (murein4px4px4p) (periplasm) | H2O + Three disacharide linked murein units (tetrapeptide crosslinked tetrapeptide (A2pm->D-ala) & tetrapeptide corsslinked tetrapeptide (A2pm->D-ala)) (middle of chain) → Three disacharide linked murein units (tetrapeptide crosslinked tetrapeptide (A2pm->D-ala), one uncrosslinked tetrapaptide) (middle of chain) | periplasm | - | WP_086965549.1 or WP_086969720.1 | -
Murein lytic transglycosylase (murein4px4p4p) (periplasm) | Three disacharide linked murein units (tetrapeptide crosslinked tetrapeptide (A2pm->D-ala), one uncrosslinked tetrapaptide) (middle of chain) → N-Acetyl-D-glucosamine(anhydrous)N-Acetylmuramyl-tetrapeptide + Two disacharide linked murein units, tetrapeptide corsslinked tetrapeptide (A2pm->D-ala) (middle of chain) | periplasm | - | WP_086966263.1 or WP_086967049.1 or WP_086967393.1 or WP_086971974.1 or WP_086973334.1 or WP_096031442.1 | -
N-Acetyl-D-glucosamine(anhydrous)N-Acetylmuramyl-tetrapeptide amidase (periplasm) | N-Acetyl-D-glucosamine(anhydrous)N-Acetylmuramyl-tetrapeptide + H2O → L-alanine-D-glutamate-meso-2,6-diaminoheptanedioate-D-alanine + N-Acetyl-D-glucosamine(anhydrous)N-Acetylmuramic acid | periplasm | - | WP_086967236.1 | -
Tetrapeptide (LalaDgluMdapDala) transport via ABC system (periplasm) | ATP [cytosol] + H2O [cytosol] + L-alanine-D-glutamate-meso-2,6-diaminoheptanedioate-D-alanine [periplasm] → L-alanine-D-glutamate-meso-2,6-diaminoheptanedioate-D-alanine [cytosol] + ADP [cytosol] + H+ [cytosol] + Phosphate [cytosol] | several | - | WP_086970428.1 and WP_086970430.1 and WP_086970432.1 and WP_086970434.1 and WP_086970436.1 | -
Tetrapeptide L,D-carboxypeptidase | L-alanine-D-glutamate-meso-2,6-diaminoheptanedioate-D-alanine + H2O → L-alanine-D-glutamate-meso-2,6-diaminoheptanedioate + D-Alanine | cytosol | - | WP_086971263.1 | -
UDP-N-acetylmuramate:L-alanyl-gamma-D-glutamyl-meso-diaminopimelate ligase | L-alanine-D-glutamate-meso-2,6-diaminoheptanedioate + ATP + UDP-N-acetylmuramate → ADP + H+ + Phosphate + UDP-N-acetylmuramoyl-L-alanyl-D-gamma-glutamyl-meso-2,6-diaminopimelate | cytosol | - | WP_086967353.1 | -
UDP-N-acetylmuramate:L-alanyl-gamma-D-glutamyl-meso-diaminopimelate-D-alanine ligase | L-alanine-D-glutamate-meso-2,6-diaminoheptanedioate-D-alanine + ATP + UDP-N-acetylmuramate → ADP + H+ + Phosphate + UDP-N-acetylmuramoyl-L-alanyl-D-gamma-glutamyl-meso-2,6-diaminopimelate-D-alanine | cytosol | - | WP_086967353.1 | -
UDP-N-acetylmuramoyl-L-alanyl-D-gamma-glutamyl-meso-2,6-diaminopimelate-D-alanine L,D-carboxypeptidase | H2O + UDP-N-acetylmuramoyl-L-alanyl-D-gamma-glutamyl-meso-2,6-diaminopimelate-D-alanine → D-Alanine + UDP-N-acetylmuramoyl-L-alanyl-D-gamma-glutamyl-meso-2,6-diaminopimelate | cytosol | - | WP_086971263.1 | -
GlcNAc-anhMurNAc transport in via proton symport (periplasm) | N-Acetyl-D-glucosamine(anhydrous)N-Acetylmuramic acid [periplasm] + H+ [periplasm] → N-Acetyl-D-glucosamine(anhydrous)N-Acetylmuramic acid [cytosol] + H+ [cytosol] | several | - | WP_086966115.1 | -
N-Acetyl-D-glucosamine(anhydrous)N-Acetylmuramyl beta -1,4-N-acetylglucosaminidase | N-Acetyl-D-glucosamine(anhydrous)N-Acetylmuramic acid + H2O → N-Acetyl-D-glucosamine + 1,6-anhydrous-N-Acetylmuramate | cytosol | - | WP_086966245.1 | -
N-acetylglucosamine kinase | N-Acetyl-D-glucosamine + ATP → N-Acetyl-D-glucosamine 6-phosphate + ADP + H+ | cytosol | 2.7.1.59 | - | -
1,6-anhydrous-N-Acetylmuramate kinase | 1,6-anhydrous-N-Acetylmuramate + ATP + H2O → N-acetylmuramate 6-phosphate + ADP + H+ | cytosol | - | WP_086965593.1 | -
GlcNAc-anhMurNAc tetrapeptide transport in via proton symport (periplasm) | N-Acetyl-D-glucosamine(anhydrous)N-Acetylmuramyl-tetrapeptide [periplasm] + H+ [periplasm] → N-Acetyl-D-glucosamine(anhydrous)N-Acetylmuramyl-tetrapeptide [cytosol] + H+ [cytosol] | several | - | WP_086966115.1 | -
N-Acetyl-D-glucosamine(anhydrous)N-Acetylmuramyl-tetrapeptide amidase | N-Acetyl-D-glucosamine(anhydrous)N-Acetylmuramyl-tetrapeptide + H2O → L-alanine-D-glutamate-meso-2,6-diaminoheptanedioate-D-alanine + N-Acetyl-D-glucosamine(anhydrous)N-Acetylmuramic acid | cytosol | - | WP_086973758.1 | -
N-Acetyl-D-glucosamine(anhydrous)N-Acetylmuramyl-tetrapeptide L,D-carboxypeptidase | N-Acetyl-D-glucosamine(anhydrous)N-Acetylmuramyl-tetrapeptide + H2O → D-Alanine + N-Acetyl-D-glucosamine(anhydrous)N-Acetylmuramyl-tripeptide | cytosol | - | WP_086971263.1 | -
N-Acetyl-D-glucosamine(anhydrous)N-Acetylmuramyl-tripeptide amidase | N-Acetyl-D-glucosamine(anhydrous)N-Acetylmuramyl-tripeptide + H2O → L-alanine-D-glutamate-meso-2,6-diaminoheptanedioate + N-Acetyl-D-glucosamine(anhydrous)N-Acetylmuramic acid | cytosol | - | WP_086973758.1 | -
N-Acetyl-D-glucosamine(anhydrous)N-Acetylmuramyl-tripeptide beta -1,4-N-acetylglucosaminidase | N-Acetyl-D-glucosamine(anhydrous)N-Acetylmuramyl-tripeptide + H2O → N-Acetyl-D-glucosamine + 1,6-anhydrous-N-Acetylmuramyl-tripeptide | cytosol | - | WP_086966245.1 | -
Anhydrous-N-Acetylmuramyl-tripeptide amidase | 1,6-anhydrous-N-Acetylmuramyl-tripeptide + H2O → L-alanine-D-glutamate-meso-2,6-diaminoheptanedioate + 1,6-anhydrous-N-Acetylmuramate | cytosol | - | WP_086973758.1 | -
N-Acetyl-D-glucosamine(anhydrous)N-Acetylmuramyl-tetrapeptide beta -1,4-N-acetylglucosaminidase | N-Acetyl-D-glucosamine(anhydrous)N-Acetylmuramyl-tetrapeptide + H2O → N-Acetyl-D-glucosamine + 1,6-anhydrous-N-Acetylmuramyl-tetrapeptide | cytosol | - | WP_086966245.1 | -
Anhydrous-N-Acetylmuramyl-tetrapeptide amidase | 1,6-anhydrous-N-Acetylmuramyl-tetrapeptide + H2O → L-alanine-D-glutamate-meso-2,6-diaminoheptanedioate-D-alanine + 1,6-anhydrous-N-Acetylmuramate | cytosol | - | WP_086973758.1 | -
Anhydrous-N-Acetylmuramyl-tetrapeptide L,D-carboxypeptidase | 1,6-anhydrous-N-Acetylmuramyl-tetrapeptide + H2O → D-Alanine + 1,6-anhydrous-N-Acetylmuramyl-tripeptide | cytosol | - | WP_086971263.1 | -
Murein D,D-endopeptidase (murein4px4p) (periplasm) | H2O + Two disacharide linked murein units, tetrapeptide corsslinked tetrapeptide (A2pm->D-ala) (middle of chain) → Two linked disacharide tetrapeptide murein units (uncrosslinked, middle of chain) | periplasm | - | WP_086965549.1 or WP_086969720.1 | -
Murein lytic transglycosylase (murein4p4p) (periplasm) | Two linked disacharide tetrapeptide murein units (uncrosslinked, middle of chain) → 2 N-Acetyl-D-glucosamine(anhydrous)N-Acetylmuramyl-tetrapeptide | periplasm | - | WP_086966263.1 or WP_086967049.1 or WP_086967393.1 or WP_086971974.1 or WP_086973334.1 or WP_096031442.1 | -
Murein L,D-endopeptidase (murein3px3p) (periplasm) | H2O + Two disacharide linked murein units, tripeptide crosslinked tripeptide (A2pm->A2pm) (middle of chain) → Two linked disacharide tripeptide murein units (uncrosslinked, middle of chain) | periplasm | - | WP_086964627.1 or WP_086965493.1 or WP_086965525.1 or WP_086966224.1 or WP_086966284.1 | -
Murein lytic transglycosylase (murein3p3p) (periplasm) | Two linked disacharide tripeptide murein units (uncrosslinked, middle of chain) → 2 N-Acetyl-D-glucosamine(anhydrous)N-Acetylmuramyl-tripeptide | periplasm | - | WP_086966263.1 or WP_086967049.1 or WP_086967393.1 or WP_086971974.1 or WP_086973334.1 or WP_096031442.1 | -
N-Acetyl-D-glucosamine(anhydrous)N-Acetylmuramyl-tripeptide amidase (periplasm) | N-Acetyl-D-glucosamine(anhydrous)N-Acetylmuramyl-tripeptide + H2O → L-alanine-D-glutamate-meso-2,6-diaminoheptanedioate + N-Acetyl-D-glucosamine(anhydrous)N-Acetylmuramic acid | periplasm | - | WP_086967236.1 | -
Tripeptide (LalaDgluMdap) transport via ABC system (periplasm) | ATP [cytosol] + H2O [cytosol] + L-alanine-D-glutamate-meso-2,6-diaminoheptanedioate [periplasm] → L-alanine-D-glutamate-meso-2,6-diaminoheptanedioate [cytosol] + ADP [cytosol] + H+ [cytosol] + Phosphate [cytosol] | several | - | WP_086970298.1 and WP_086970428.1 and WP_086970430.1 and WP_086970432.1 and WP_086970434.1 | -
GlcNAc-anhMurNAc tripeptide transport in via proton symport (periplasm) | N-Acetyl-D-glucosamine(anhydrous)N-Acetylmuramyl-tripeptide [periplasm] + H+ [periplasm] → N-Acetyl-D-glucosamine(anhydrous)N-Acetylmuramyl-tripeptide [cytosol] + H+ [cytosol] | several | - | WP_086966115.1 | -
Murein L,D-endopeptidase (murein5px3p) (periplasm) | H2O + Two disacharide linked murein units, pentapeptide corsslinked tripeptide (A2pm->A2pm) (middle of chain) → Two linked disacharide pentapeptide and tripeptide murein units (uncrosslinked, middle of chain) | periplasm | - | WP_086964627.1 or WP_086965493.1 or WP_086965525.1 or WP_086966224.1 or WP_086966284.1 | -
Murein lytic transglycosylase (murein4p3p) (periplasm) | Two linked disacharide tetrapeptide and tripeptide murein units (uncrosslinked, middle of chain) → N-Acetyl-D-glucosamine(anhydrous)N-Acetylmuramyl-tripeptide + N-Acetyl-D-glucosamine(anhydrous)N-Acetylmuramyl-tetrapeptide | periplasm | - | WP_086966263.1 or WP_086967049.1 or WP_086967393.1 or WP_086971974.1 or WP_086973334.1 or WP_096031442.1 | -

Subsystem: Murein Recycling